Glycerolipid metabolism - Allocoleopsis franciscana
KEGG pathway mic00561
Organism: Allocoleopsis franciscana (Prokaryotes > Bacteria > Cyanobacteriota > Allocoleopsis)
Genes are placed on KEGG's reference pathway by orthology. The organism may not use every step.
Class: Metabolism > Lipid metabolism

## Acylglycerol degradation (module M00098, complete in this genome)
(1) Triacylglycerol => 1,2-Diacyl-sn-glycerol. Triacylglycerol + H2O <=> 1,2-Diacyl-sn-glycerol + Fatty acid (R02250, EC 3.1.1.3). Catalysed by triacylglycerol lipase: Mic7113_1538, Mic7113_4614.
(2) 1,2-Diacyl-sn-glycerol => 1-Acylglycerol. 1,2-Diacyl-sn-glycerol + H2O <=> 1-Acylglycerol + Fatty acid (R02687, EC 3.1.1.3). Catalysed by triacylglycerol lipase: Mic7113_1538, Mic7113_4614.
(3) 1-Acylglycerol => Glycerol. 1-Acylglycerol + H2O <=> Glycerol + Fatty acid (R01351, EC 3.1.1.23). Catalysed by acylglycerol lipase: Mic7113_2740.

## Triacylglycerol biosynthesis (module M00089, partly present)
(1) sn-Glycerol 3-phosphate => 1-Acyl-sn-glycerol 3-phosphate. Reaction R00851. No gene is listed for this step.
(2) 1-Acyl-sn-glycerol 3-phosphate => Phosphatidate. Phosphatidate + CoA <=> 1-Acyl-sn-glycerol 3-phosphate + Acyl-CoA (R02241, EC 2.3.1.51). Catalysed by 1-acyl-sn-glycerol-3-phosphate acyltransferase: Mic7113_1875, Mic7113_1599.
(3) Phosphatidate => 1,2-Diacyl-sn-glycerol. Reaction R02239. No gene is listed for this step.
(4) 1,2-Diacyl-sn-glycerol => Triacylglycerol. Triacylglycerol + CoA <=> 1,2-Diacyl-sn-glycerol + Acyl-CoA (R02251, EC 2.3.1.20). Catalysed by diacylglycerol/phytol O-acyltransferase: Mic7113_4728, Mic7113_4509.

## Further reactions
UDP-glucose => UDP-6-sulfoquinovose. UDP-glucose + Sulfite <=> UDP-6-sulfoquinovose + H2O (R05775, EC 3.13.1.1). Catalysed by UDP-sulfoquinovose synthase: Mic7113_5095.
Glycerol => sn-Glycerol 3-phosphate. ATP + Glycerol <=> ADP + sn-Glycerol 3-phosphate (R00847, EC 2.7.1.30). Catalysed by glycerol kinase: Mic7113_5655.
Acyl phosphate + sn-Glycerol 3-phosphate => 1-Acyl-sn-glycerol 3-phosphate. Acyl phosphate + sn-Glycerol 3-phosphate <=> 1-Acyl-sn-glycerol 3-phosphate + Orthophosphate (R12241, EC 2.3.1.275). Catalysed by acyl phosphate:glycerol-3-phosphate acyltransferase: Mic7113_5295.
1,2-Diacyl-sn-glycerol => Phosphatidate. ATP + 1,2-Diacyl-sn-glycerol <=> ADP + Phosphatidate (R02240, EC 2.7.1.107). Catalysed by diacylglycerol kinase (ATP): Mic7113_0755.
1,2-Diacyl-sn-glycerol => 3-D-Glucosyl-1,2-diacylglycerol. UDP-glucose + 1,2-Diacyl-sn-glycerol <=> UDP + 3-D-Glucosyl-1,2-diacylglycerol (R02689, EC 2.4.1.336). Catalysed by 1,2-diacylglycerol 3-beta-glucosyltransferase: Mic7113_5395, Mic7113_2567.
3-D-Glucosyl-1,2-diacylglycerol <=> 1,2-Diacyl-3-beta-D-galactosyl-sn-glycerol (R11080, EC 5.1.3.34). Catalysed by monoglucosyldiacylglycerol epimerase: Mic7113_5396.
Glycerone => Glycerone phosphate. Phosphoenolpyruvate + Glycerone <=> Pyruvate + Glycerone phosphate (R01012, EC 2.7.1.121). Catalysed by phosphoenolpyruvate---glycerone phosphotransferase subunit DhaK: Mic7113_2861; phosphoenolpyruvate---glycerone phosphotransferase subunit DhaL: Mic7113_4112.
D-Glyceraldehyde <=> D-Glycerate. D-Glyceraldehyde + NAD+ + H2O <=> D-Glycerate + NADH + H+ (R01752, EC 1.2.1.3). Catalysed by aldehyde dehydrogenase (NAD+): Mic7113_1572.
D-Glycerate => 3-Phospho-D-glycerate. ATP + D-Glycerate <=> ADP + 3-Phospho-D-glycerate (R01514, EC 2.7.1.31). Catalysed by D-glycerate 3-kinase: Mic7113_5624.
Acyl-[acyl-carrier protein] => Acyl phosphate. Acyl-[acyl-carrier protein] + Orthophosphate <=> Acyl phosphate + Acyl-carrier protein (R12240, EC 2.3.1.274). Catalysed by phosphate acyltransferase: Mic7113_3694.

## Modules complete in this genome
Acylglycerol degradation (M00098)
